Organism: Bradyrhizobium shewense. Proteins placed by automatic annotation (unreviewed entries).

Sub-pathway: D-glyceraldehyde 3-phosphate and glycerone phosphate from D-glucose
Step 2 of 4: glucose-6-phosphate isomerase (EC 5.3.1.9). Genes: tal (GA0061098_1011259, A0A1C3X2Z6)
  alpha-D-glucose 6-phosphate = beta-D-fructose 6-phosphate [RHEA:11816]
Step 4 of 4: fructose-bisphosphate aldolase (EC 4.1.2.13). Genes: GA0061098_1003446 (A0A1C3V9R4), GA0061098_1003447 (A0A1C3V9Y6), GA0061098_1018165 (A0A1C3XLQ1)
  beta-D-fructose 1,6-bisphosphate = D-glyceraldehyde 3-phosphate + dihydroxyacetone phosphate [RHEA:14729]

Sub-pathway: D-glyceraldehyde 3-phosphate from glycerone phosphate
Step 1 of 1: triose-phosphate isomerase (EC 5.3.1.1). Genes: tpiA (GA0061098_102539, A0A1C3XQ78)
  D-glyceraldehyde 3-phosphate = dihydroxyacetone phosphate [RHEA:18585]

Sub-pathway: pyruvate from D-glyceraldehyde 3-phosphate
Step 2 of 5: phosphoglycerate kinase (EC 2.7.2.3). Genes: pgk (GA0061098_1003448, A0A1C3V9Z5)
  (2R)-3-phosphoglycerate + ATP = (2R)-3-phospho-glyceroyl phosphate + ADP [RHEA:14801]
Step 3 of 5: phosphoglycerate mutase (2,3-diphosphoglycerate-dependent) (EC 5.4.2.11); phosphoglycerate mutase (2,3-diphosphoglycerate-independent) (EC 5.4.2.12). Genes: gpmA (GA0061098_1013221, A0A1C3XB53)
  (2R)-2-phosphoglycerate = (2R)-3-phosphoglycerate [RHEA:15901]
Step 4 of 5: phosphopyruvate hydratase (EC 4.2.1.11). Genes: eno (GA0061098_102531, A0A1C3XPW8)
  (2R)-2-phosphoglycerate = phosphoenolpyruvate + H2O [RHEA:10164]
Step 5 of 5: pyruvate kinase (EC 2.7.1.40). Genes: GA0061098_100581 (A0A1C3VPB4)
  pyruvate + ATP = phosphoenolpyruvate + ADP + H(+) [RHEA:18157]

Not placed at a step:
Other members. Genes: GA0061098_1001802 (A0A1C3UF66)

Pathway: glycolysis (carbohydrate degradation) in Bradyrhizobium shewense.
